Non-homologous end-joining - Sphingomonas hankookensis
KEGG pathway shan03450
Organism: Sphingomonas hankookensis (Prokaryotes > Bacteria > Alphaproteobacteria > Sphingomonas)
Projected from a reference pathway through KEGG orthologs, so not all of it need apply to this organism.
Class: Genetic Information Processing > Replication and repair

Nonhomologous end joining (NHEJ) eliminates DNA double-strand breaks (DSBs) by direct ligation. NHEJ involves binding of the KU heterodimer to double-stranded DNA ends, recruitment of DNA-PKcs (MRX complex in yeast), processing of ends, and recruitment of the DNA ligase IV (LIG4)-XRCC4 complex, which brings about ligation. A recent study shows that bacteria accomplish NHEJ using just two proteins (Ku and DNA ligase), whereas eukaryotes require many factors. NHEJ repairs DSBs at all stages of the cell cycle, bringing about the ligation of two DNA DSBs without the need for sequence homology, and so is error-prone.

## Genes
  ligD (PPZ50_01825): DNA ligase D [K01971; EC 6.5.1.1]
  PPZ50_01830: Ku protein [K10979]
